# A6HSA5
Organism: Rattus norvegicus (translated from human by orthology)
Evidence: text mining, prediction, high-throughput screens or automatic expansion of pathway diagrams; not curated as such by hand
Identifier: A6HSA5

Text-mined or predicted regulation:
- Ascl1 (Achaete-scute homolog 1) induces transcription of A6HSA5 [ExTRI, GEREDB; PMID 11687288]
- Neurod2 induces transcription of A6HSA5 [ExTRI, GEREDB; PMID 11687288]
- Transcription factors without a cited paper, each regulates transcription of A6HSA5: A0A8I5ZMQ8 [PAZAR, DoRothEA confidence D]; Atf4, Egr1, Mbd2 [ReMap, DoRothEA confidence D]; Neurod1 [ARACNe-GTEx, ReMap, DoRothEA confidence C]